One subsystem of Gut microbiome atlas model msp_0836, a genome-scale metabolic model of unclassified Muribaculaceae (metagenomic species pangenome msp_0836): 3 reactions.
The model file names no subsystems; reactions are grouped by the subsystem or pathway that their identifiers have in BiGG, VMH, KEGG or MetaCyc, so a group may be only a fragment of its pathway.

1. rxn07804, EC 1.-.-.-
   2 NADPH + 2 H+ + Trinitrotoluene → H2O + 2 NADP + 4-Hydroxylamino-2,6-dinitrotoluene  (cytosol)

2. rxn07807, EC 1.-.-.-
   2 NADH + 2 H+ + Trinitrotoluene → H2O + 2 NAD + 4-Hydroxylamino-2,6-dinitrotoluene  (cytosol)

3. rxn07832, EC 1.-.-.-
   2 NADH + 2 H+ + Trinitrotoluene ⇌ H2O + 2 NAD + 2-Hydroxylamino-4,6-dinitrotoluene  (cytosol)

Subsystem: Nitrotoluene degradation